Organism: Neoundibacterium piscinae. Proteins placed by automatic annotation (unreviewed entries).

Member: glycerol-3-phosphate dehydrogenase [NAD(P)(+)] (EC 1.1.1.94); glycerol-3-phosphate dehydrogenase (NAD(+)) (EC 1.1.1.8). Genes: gpsA (EJG51_009910, A0A6M4A459)
  sn-glycerol 3-phosphate + NAD(+) = dihydroxyacetone phosphate + NADH + H(+) [RHEA:11092]
  sn-glycerol 3-phosphate + NADP(+) = dihydroxyacetone phosphate + NADPH + H(+) [RHEA:11096]

Pathway: glycerophospholipid metabolism (membrane lipid metabolism) in Neoundibacterium piscinae.
